Spmip5
Organism: Mus musculus (translated from human by orthology)
Evidence: text mining, prediction, high-throughput screens or automatic expansion of pathway diagrams; not curated as such by hand
Identifier: Q9CQT6
Protein name: Sperm-associated microtubule inner protein 5

Text-mined or predicted regulation:
Transcription factors without a cited paper, each regulates transcription of Spmip5: Hnf4a, Tfap2c [PAZAR, DoRothEA confidence D]